One subsystem of EMBL GEMs Geopsychrobacter electrodiphilus DSM 16401, a genome-scale metabolic model of Geopsychrobacter electrodiphilus DSM 16401: 51 reactions and 31 genes.
The model file names no subsystems; reactions are grouped by the subsystem or pathway that their identifiers have in BiGG, VMH, KEGG or MetaCyc, so a group may be only a fragment of its pathway.

1. Acyl-CoA dehydrogenase (butanoyl-CoA), EC 1.3.99.3
   Butanoyl-CoA + Flavin adenine dinucleotide oxidized <=> Crotonoyl-CoA + Flavin adenine dinucleotide reduced  (cytosol)
   Genes: WP_020676136.1 or WP_020677772.1 or WP_020678044.1 or WP_020678272.1

2. 3-hydroxyacyl-CoA dehydratase (3-hydroxybutanoyl-CoA), EC 4.2.1.55
   (S)-3-Hydroxybutanoyl-CoA <=> Crotonoyl-CoA + H2O  (cytosol)
   Genes: WP_020675971.1 or WP_020677757.1 or WP_020677771.1 or WP_020678314.1 or WP_020678320.1

3. Acyl-CoA dehydrogenase (hexanoyl-CoA), EC 1.3.99.3
   Flavin adenine dinucleotide oxidized + Hexanoyl-CoA (n-C6:0CoA) <=> Flavin adenine dinucleotide reduced + Trans-Hex-2-enoyl-CoA  (cytosol)
   Genes: WP_020676136.1 or WP_020677772.1 or WP_020678044.1 or WP_020678272.1

4. 3-hydroxyacyl-CoA dehydratase (3-hydroxyhexanoyl-CoA), EC 4.2.1.74
   (S)-3-Hydroxyhexanoyl-CoA <=> H2O + Trans-Hex-2-enoyl-CoA  (cytosol)
   Genes: WP_020675971.1 or WP_020677757.1 or WP_020677771.1 or WP_020678314.1 or WP_020678320.1

5. Acyl-CoA dehydrogenase (octanoyl-CoA), EC 1.3.99.3
   Flavin adenine dinucleotide oxidized + Octanoyl-CoA (n-C8:0CoA) <=> Flavin adenine dinucleotide reduced + Trans-Oct-2-enoyl-CoA  (cytosol)
   Genes: WP_020677772.1 or WP_020678044.1 or WP_020678272.1

6. 3-hydroxyacyl-CoA dehydratase (3-hydroxyoctanoyl-CoA), EC 4.2.1.74
   (S)-3-Hydroxyoctanoyl-CoA <=> H2O + Trans-Oct-2-enoyl-CoA  (cytosol)
   Genes: WP_020675971.1 or WP_020677757.1 or WP_020677771.1 or WP_020678314.1 or WP_020678320.1

7. Acyl-CoA dehydrogenase (dodecanoyl-CoA), EC 1.3.99.3
   Dodecanoyl-CoA (n-C12:0CoA) + Flavin adenine dinucleotide oxidized => Trans-Dodec-2-enoyl-CoA + Flavin adenine dinucleotide reduced  (cytosol)
   Genes: WP_020677772.1 or WP_020678044.1 or WP_020678272.1

8. 3-hydroxyacyl-CoA dehydratase (3-hydroxydodecanoyl-CoA), EC 4.2.1.74
   (S)-3-Hydroxydodecanoyl-CoA <=> Trans-Dodec-2-enoyl-CoA + H2O  (cytosol)
   Genes: WP_020675971.1 or WP_020677757.1 or WP_020677771.1 or WP_020678314.1 or WP_020678320.1

9. Acyl-CoA dehydrogenase (tetradecanoyl-CoA), EC 1.3.99.3
   Flavin adenine dinucleotide oxidized + Tetradecanoyl-CoA (n-C14:0CoA) <=> Flavin adenine dinucleotide reduced + Trans-Tetradec-2-enoyl-CoA  (cytosol)
   Genes: WP_020677772.1 or WP_020678044.1 or WP_020678272.1

10. 3-cis-2-trans-enoyl-CoA isomerase, EC 5.3.3.8
   Tetradecenoyl-CoA (n-C14:1CoA) <=> Trans-Tetradec-2-enoyl-CoA  (cytosol)
   Genes: WP_020677757.1 or WP_020677771.1 or WP_020678207.1 or WP_020678314.1 or WP_020678320.1

11. 3-hydroxyacyl-CoA dehydratase (3-hydroxytetradecanoyl-CoA), EC 4.2.1.74
   (S)-3-Hydroxytetradecanoyl-CoA <=> H2O + Trans-Tetradec-2-enoyl-CoA  (cytosol)
   Genes: WP_020675971.1 or WP_020677757.1 or WP_020677771.1 or WP_020678314.1 or WP_020678320.1

12. Acyl-CoA dehydrogenase (octadecanoyl-CoA)
   Flavin adenine dinucleotide oxidized + Stearoyl-CoA (n-C18:0CoA) <=> Flavin adenine dinucleotide reduced + Trans-Octadec-2-enoyl-CoA  (cytosol)
   Genes: WP_020677772.1 or WP_020678044.1 or WP_020678272.1

13. 3-cis-2-trans-enoyl-CoA isomerase, EC 5.3.3.8
   Octadecenoyl-CoA (n-C18:1CoA) <=> Trans-Octadec-2-enoyl-CoA  (cytosol)
   Genes: WP_020677757.1 or WP_020677771.1 or WP_020678207.1 or WP_020678314.1 or WP_020678320.1

14. 3-hydroxyacyl-CoA dehydratase (3-hydroxyoctadecanoyl-CoA), EC 4.2.1.134
   (S)-3-Hydroxyoctadecanoyl-CoA <=> H2O + Trans-Octadec-2-enoyl-CoA  (cytosol)
   Genes: WP_020677757.1 or WP_020677771.1 or WP_020678314.1 or WP_020678320.1

15. 3-cis-2-trans-enoyl-CoA isomerase, EC 5.3.3.8
   Hexadecenoyl-CoA (n-C16:1CoA) <=> Trans-Hexadec-2-enoyl-CoA  (cytosol)
   Genes: WP_020677757.1 or WP_020677771.1 or WP_020678207.1 or WP_020678314.1 or WP_020678320.1

16. Acyl-CoA dehydrogenase (hexadecanoyl-CoA), EC 1.3.99.3
   Flavin adenine dinucleotide oxidized + Palmitoyl-CoA (n-C16:0CoA) <=> Flavin adenine dinucleotide reduced + Trans-Hexadec-2-enoyl-CoA  (cytosol)
   Genes: WP_020677772.1 or WP_020678044.1 or WP_020678272.1

17. 3-hydroxyacyl-CoA dehydratase (3-hydroxyhexadecanoyl-CoA), EC 4.2.1.74
   (S)-3-Hydroxyhexadecanoyl-CoA <=> H2O + Trans-Hexadec-2-enoyl-CoA  (cytosol)
   Genes: WP_020675971.1 or WP_020677757.1 or WP_020677771.1 or WP_020678314.1 or WP_020678320.1

18. Acetyl-CoA C-acetyltransferase, EC 2.3.1.9
   2 Acetyl-CoA <=> Acetoacetyl-CoA + Coenzyme A  (cytosol)
   Genes: WP_020675062.1 or WP_020677004.1 or WP_020677768.1 or WP_020678317.1 or WP_020678319.1

19. 3-hydroxyacyl-CoA dehydrogenase (acetoacetyl-CoA), EC 1.1.1.35
   Acetoacetyl-CoA + H+ + Nicotinamide adenine dinucleotide - reduced <=> (S)-3-Hydroxybutanoyl-CoA + Nicotinamide adenine dinucleotide  (cytosol)
   Genes: WP_020677259.1 or WP_020677769.1 or WP_020678320.1

20. 3-hydroxyacyl-CoA dehydrogenase (acetoacetyl-CoA), EC 1.1.1.35
   (S)-3-Hydroxybutanoyl-CoA + Nicotinamide adenine dinucleotide => Acetoacetyl-CoA + H+ + Nicotinamide adenine dinucleotide - reduced  (cytosol)
   Genes: WP_020678207.1 or WP_020678320.1

21. 3-ketoacyl-CoA thiolase, EC 2.3.1.9
   Acetoacetyl-CoA + Coenzyme A => 2 Acetyl-CoA  (cytosol)
   Genes: WP_020678317.1

22. Acetyl-CoA C-acyltransferase (butanoyl-CoA) (r), EC 2.3.1.9
   Acetyl-CoA + Butanoyl-CoA <=> 3-Oxohexanoyl-CoA + Coenzyme A  (cytosol)
   Genes: WP_020674543.1 or WP_020675062.1 or WP_020677768.1 or WP_020678317.1 or WP_020678319.1

23. 3-hydroxyacyl-CoA dehydrogenase (3-oxohexanoyl-CoA), EC 1.1.1.35
   3-Oxohexanoyl-CoA + H+ + Nicotinamide adenine dinucleotide - reduced <=> (S)-3-Hydroxyhexanoyl-CoA + Nicotinamide adenine dinucleotide  (cytosol)
   Genes: WP_020674544.1 or WP_020677259.1 or WP_020677769.1 or WP_020678320.1

24. 3-hydroxyacyl-CoA dehydrogenase (3-oxohexanoyl-CoA), EC 1.1.1.35
   (S)-3-Hydroxyhexanoyl-CoA + Nicotinamide adenine dinucleotide => 3-Oxohexanoyl-CoA + H+ + Nicotinamide adenine dinucleotide - reduced  (cytosol)
   Genes: WP_020678207.1 or WP_020678320.1

25. Acetyl-CoA C-acyltransferase (hexanoyl-CoA) (r), EC 2.3.1.9
   Acetyl-CoA + Hexanoyl-CoA (n-C6:0CoA) <=> 3-Oxooctanoyl-CoA + Coenzyme A  (cytosol)
   Genes: WP_020674543.1 or WP_020675062.1 or WP_020677768.1 or WP_020678317.1 or WP_020678319.1

26. 3-hydroxyacyl-CoA dehydrogenase (3-oxooctanoyl-CoA), EC 1.1.1.35
   3-Oxooctanoyl-CoA + H+ + Nicotinamide adenine dinucleotide - reduced <=> (S)-3-Hydroxyoctanoyl-CoA + Nicotinamide adenine dinucleotide  (cytosol)
   Genes: WP_020674544.1 or WP_020677259.1 or WP_020677769.1 or WP_020678320.1

27. 3-hydroxyacyl-CoA dehydrogenase (3-oxooctanoyl-CoA), EC 1.1.1.35
   (S)-3-Hydroxyoctanoyl-CoA + Nicotinamide adenine dinucleotide => 3-Oxooctanoyl-CoA + H+ + Nicotinamide adenine dinucleotide - reduced  (cytosol)
   Genes: WP_020678207.1 or WP_020678320.1

28. Acetyl-CoA C-acyltransferase (octanoyl-CoA) (r), EC 2.3.1.9
   Acetyl-CoA + Octanoyl-CoA (n-C8:0CoA) <=> 3-Oxodecanoyl-CoA + Coenzyme A  (cytosol)
   Genes: WP_020674543.1 or WP_020675062.1 or WP_020677768.1 or WP_020678317.1 or WP_020678319.1

29. 3-hydroxyacyl-CoA dehydrogenase (3-oxodecanoyl-CoA), EC 1.1.1.35
   3-Oxodecanoyl-CoA + H+ + Nicotinamide adenine dinucleotide - reduced <=> (S)-3-Hydroxydecanoyl-CoA + Nicotinamide adenine dinucleotide  (cytosol)
   Genes: WP_020674544.1 or WP_020677259.1 or WP_020677769.1 or WP_020678320.1

30. 3-hydroxyacyl-CoA dehydratase (3-hydroxydecanoyl-CoA), EC 4.2.1.74
   (S)-3-Hydroxydecanoyl-CoA <=> Trans-Dec-2-enoyl-CoA + H2O  (cytosol)
   Genes: WP_020675971.1 or WP_020677757.1 or WP_020677771.1 or WP_020678314.1 or WP_020678320.1

31. Acyl-CoA dehydrogenase (decanoyl-CoA), EC 1.3.99.3
   Decanoyl-CoA (n-C10:0CoA) + Flavin adenine dinucleotide oxidized <=> Trans-Dec-2-enoyl-CoA + Flavin adenine dinucleotide reduced  (cytosol)
   Genes: WP_020677772.1 or WP_020678044.1 or WP_020678272.1

32. 3-hydroxyacyl-CoA dehydrogenase (3-oxodecanoyl-CoA), EC 1.1.1.35
   (S)-3-Hydroxydecanoyl-CoA + Nicotinamide adenine dinucleotide => 3-Oxodecanoyl-CoA + H+ + Nicotinamide adenine dinucleotide - reduced  (cytosol)
   Genes: WP_020678207.1 or WP_020678320.1

33. Acetyl-CoA C-acyltransferase (dodecanoyl-CoA) (r), EC 2.3.1.9
   Acetyl-CoA + Dodecanoyl-CoA (n-C12:0CoA) <=> 3-Oxotetradecanoyl-CoA + Coenzyme A  (cytosol)
   Genes: WP_020675062.1 or WP_020677768.1 or WP_020678317.1 or WP_020678319.1

34. 3-hydroxyacyl-CoA dehydrogenase (3-oxotetradecanoyl-CoA), EC 1.1.1.35
   3-Oxotetradecanoyl-CoA + H+ + Nicotinamide adenine dinucleotide - reduced <=> (S)-3-Hydroxytetradecanoyl-CoA + Nicotinamide adenine dinucleotide  (cytosol)
   Genes: WP_020674544.1 or WP_020677259.1 or WP_020677769.1 or WP_020678320.1

35. 3-hydroxyacyl-CoA dehydrogenase (3-oxotetradecanoyl-CoA), EC 1.1.1.35
   (S)-3-Hydroxytetradecanoyl-CoA + Nicotinamide adenine dinucleotide => 3-Oxotetradecanoyl-CoA + H+ + Nicotinamide adenine dinucleotide - reduced  (cytosol)
   Genes: WP_020678207.1 or WP_020678320.1

36. Acetyl-CoA C-acyltransferase (tetradecanoyl-CoA) (r), EC 2.3.1.9
   Acetyl-CoA + Tetradecanoyl-CoA (n-C14:0CoA) <=> 3-Oxohexadecanoyl-CoA + Coenzyme A  (cytosol)
   Genes: WP_020674543.1 or WP_020675062.1 or WP_020677768.1 or WP_020678317.1 or WP_020678319.1

37. 3-hydroxyacyl-CoA dehydrogenase (3-oxohexadecanoyl-CoA), EC 1.1.1.35
   3-Oxohexadecanoyl-CoA + H+ + Nicotinamide adenine dinucleotide - reduced <=> (S)-3-Hydroxyhexadecanoyl-CoA + Nicotinamide adenine dinucleotide  (cytosol)
   Genes: WP_020674544.1 or WP_020677259.1 or WP_020677769.1 or WP_020678320.1

38. 3-hydroxyacyl-CoA dehydrogenase (3-oxohexadecanoyl-CoA), EC 1.1.1.35
   (S)-3-Hydroxyhexadecanoyl-CoA + Nicotinamide adenine dinucleotide => 3-Oxohexadecanoyl-CoA + H+ + Nicotinamide adenine dinucleotide - reduced  (cytosol)
   Genes: WP_020678207.1 or WP_020678320.1

39. Acetyl-CoA acyltransferase (hexadecanoyl-CoA), (r)
   3-Oxooctadecanoyl-CoA + Coenzyme A <=> Acetyl-CoA + Palmitoyl-CoA (n-C16:0CoA)  (cytosol)
   Genes: WP_020677768.1 or WP_020678317.1 or WP_020678319.1

40. Acetyl-CoA carboxylase, EC 6.4.1.2
   Acetyl-CoA + ATP + Bicarbonate => ADP + H+ + Malonyl-CoA + Phosphate  (cytosol)
   Genes: WP_020676408.1 and WP_020676409.1 and WP_020676560.1 and WP_020676952.1

41. Malonyl-CoA-ACP transacylase, EC 2.3.1.86
   Acyl carrier protein + Malonyl-CoA <=> Coenzyme A + Malonyl-[acyl-carrier protein]  (cytosol)
   Genes: WP_020675834.1

42. Beta-ketoacyl-ACP synthase, EC 2.3.1.86
   Acetyl-ACP + H+ + Malonyl-[acyl-carrier protein] => Acyl carrier protein + Acetoacetyl-ACP + CO2  (cytosol)
   Genes: WP_020675837.1 or WP_020677545.1 or WP_020677806.1 or WP_020677814.1 or WP_020677825.1

43. Acetyl-CoA ACP transacylase, EC 2.3.1.86
   Acyl carrier protein + Acetyl-CoA <=> Acetyl-ACP + Coenzyme A  (cytosol)
   Genes: WP_020675837.1 or WP_020677545.1 or WP_020677806.1 or WP_020677814.1 or WP_020677825.1

44. Beta-ketoacyl-ACP synthase (2), EC 2.3.1.180
   Acetyl-CoA + H+ + Malonyl-[acyl-carrier protein] => Acetoacetyl-ACP + CO2 + Coenzyme A  (cytosol)
   Genes: WP_020674596.1 or WP_020675837.1 or WP_020677545.1 or WP_020677806.1 or WP_020677814.1

45. 3-hydroxy-myristoyl-ACP synthesis
   Dodecanoyl-ACP (n-C12:0ACP) + 2 H+ + Malonyl-[acyl-carrier protein] + Nicotinamide adenine dinucleotide phosphate - reduced => (R)-3-Hydroxytetradecanoyl-[acyl-carrier protein] + Acyl carrier protein + CO2 + Nicotinamide adenine dinucleotide phosphate  (cytosol)
   Genes: (WP_020677814.1 and WP_020677826.1) or (WP_020677825.1 and WP_020677826.1)

46. Malonyl-ACP decarboxylase, EC 4.1.1.87
   H+ + Malonyl-[acyl-carrier protein] => Acetyl-ACP + CO2  (cytosol)
   Genes: WP_020675837.1 or WP_020677545.1 or WP_020677806.1 or WP_020677825.1

47. Acetyl-CoA C-acyltransferase (decanoyl-CoA) (r), EC 2.3.1.9
   3-Oxododecanoyl-CoA + Coenzyme A => Acetyl-CoA + Decanoyl-CoA (n-C10:0CoA)  (cytosol)
   Genes: WP_020675062.1 or WP_020677768.1 or WP_020678317.1 or WP_020678319.1

48. 3-hydroxyacyl-CoA dehydrogenase (3-oxododecanoyl-CoA), EC 1.1.1.35
   3-Oxododecanoyl-CoA + H+ + Nicotinamide adenine dinucleotide - reduced <=> (S)-3-Hydroxydodecanoyl-CoA + Nicotinamide adenine dinucleotide  (cytosol)
   Genes: WP_020674544.1 or WP_020677259.1 or WP_020677769.1 or WP_020678320.1

49. 3-hydroxyacyl-CoA dehydrogenase (3-oxododecanoyl-CoA), EC 1.1.1.35
   (S)-3-Hydroxydodecanoyl-CoA + Nicotinamide adenine dinucleotide => 3-Oxododecanoyl-CoA + H+ + Nicotinamide adenine dinucleotide - reduced  (cytosol)
   Genes: WP_020678207.1 or WP_020678320.1

50. 3-hydroxyacyl-CoA dehydrogenase (3-oxooctadecanoyl-CoA), peroxisomal, EC 1.1.1.35
   3-Oxooctadecanoyl-CoA + H+ + Nicotinamide adenine dinucleotide - reduced <=> (S)-3-Hydroxyoctadecanoyl-CoA + Nicotinamide adenine dinucleotide  (cytosol)
   Genes: WP_020677259.1 or WP_020677769.1 or WP_020678320.1

51. 3-hydroxyacyl-CoA dehydrogenase (3-oxooctadecanoyl-CoA), EC 1.1.1.35
   (S)-3-Hydroxyoctadecanoyl-CoA + Nicotinamide adenine dinucleotide => 3-Oxooctadecanoyl-CoA + H+ + Nicotinamide adenine dinucleotide - reduced  (cytosol)
   Genes: WP_020678207.1 or WP_020678320.1

Subsystem: Membrane Lipid Metabolism